AGORA2 Brachyspira aalborgi PC5587 p: Pyrimidine synthesis
Organism: Brachyspira aalborgi PC5587 p
9 reactions and 15 genes.

- 2 ATP + L-glutamine + H2O + Bicarbonate => 2 ADP + Carbamoyl phosphate + L-glutamate + 2 H+ + phosphate in the cytosol. Carbamoyl-Phosphate Synthase (Glutamine-Hydrolysing) (EC 6.3.5.5), encoded by Brachyspira_aalborgi_PC5587_p__.RAST.CDS.721 and Brachyspira_aalborgi_PC5587_p__.RAST.CDS.722. Rhea 18636; KEGG R00575; MetaNetX MNXR96485.
- L-aspartate + Carbamoyl phosphate => N-Carbamoyl-L-aspartate + H+ + phosphate in the cytosol. aspartate carbamoyltransferase (EC 2.1.3.2), encoded by Brachyspira_aalborgi_PC5587_p__.RAST.CDS.1234. Rhea 20016; KEGG R01397; MetaNetX MNXR96080.
- (S)-dihydroorotate + H2O <=> N-Carbamoyl-L-aspartate + H+ in the cytosol. Dihydroorotase (EC 3.5.2.3), encoded by Brachyspira_aalborgi_PC5587_p__.RAST.CDS.1233. Rhea 24299; KEGG R01993; MetaNetX MNXR97428.
- ATP + L-glutamine + H2O + UTP => ADP + CTP + L-glutamate + 2 H+ + phosphate in the cytosol. CTP Synthase (Glutamine) (EC 6.3.4.2), encoded by Brachyspira_aalborgi_PC5587_p__.RAST.CDS.2420. Rhea 26429; KEGG R00573; MetaNetX MNXR96945.
- (S)-dihydroorotate + Ubiquinone-8 => Orotate + Ubiquinol-8 in the cytosol. dihydoorotic acid dehydrogenase (quinone8) (EC 1.3.5.2), encoded by Brachyspira_aalborgi_PC5587_p__.RAST.CDS.309 and Brachyspira_aalborgi_PC5587_p__.RAST.CDS.310. MetaNetX MNXR68704.
- Orotate + 5-Phospho-alpha-D-ribose 1-diphosphate => Orotidine 5-phosphate + Diphosphate in the cytosol. Orotidine-5-phosphate pyrophosphate phosphoribosyltransferase (EC 2.4.2.10), no gene assigned. MetaNetX MNXR69599.
- H+ + Orotidine 5-phosphate => CO2 + UMP in the cytosol. Orotidine-5-Phosphate Decarboxylase (EC 4.1.1.23), encoded by Brachyspira_aalborgi_PC5587_p__.RAST.CDS.311. Rhea 11599; KEGG R00965; MetaNetX MNXR102190.
- (S)-dihydroorotate + Menaquinone 8 => Menaquinol 8 + Orotate in the cytosol. dihydroorotic acid (menaquinone-8) (EC 1.3.5.2), encoded by Brachyspira_aalborgi_PC5587_p__.RAST.CDS.309 and Brachyspira_aalborgi_PC5587_p__.RAST.CDS.310. MetaNetX MNXR26702.
- alpha-D-Ribose 5-phosphate + uracil <=> H2O + Pseudouridine 5-phosphate in the cytosol. yUMP synthetase (EC 4.2.1.70), encoded by (Brachyspira_aalborgi_PC5587_p__.RAST.CDS.90 and Brachyspira_aalborgi_PC5587_p__.RAST.CDS.530) or (unknown gene and (Brachyspira_aalborgi_PC5587_p__.RAST.CDS.1035 or Brachyspira_aalborgi_PC5587_p__.RAST.CDS.2471 or Brachyspira_aalborgi_PC5587_p__.RAST.CDS.277 or Brachyspira_aalborgi_PC5587_p__.RAST.CDS.1251) and unknown gene and Brachyspira_aalborgi_PC5587_p__.RAST.CDS.1486 and unknown genes. MetaNetX MNXR70083.